L-tryptophan biosynthesis in Noviluteimonas gilva

Class: Amino-acid biosynthesis. Proteins placed by automatic annotation (unreviewed entries).

Sub-pathway: L-tryptophan from chorismate
Step 1 of 5: anthranilate synthase (EC 4.1.3.27). Genes: trpE (GN331_05485, A0A7C9HUG9)
  chorismate + L-glutamine = anthranilate + pyruvate + L-glutamate + H(+) [RHEA:21732]
Step 2 of 5: anthranilate phosphoribosyltransferase (EC 2.4.2.18). Genes: trpD (GN331_05670, A0A7C9HLG1)
  N-(5-phospho-beta-D-ribosyl)anthranilate + diphosphate = 5-phospho-alpha-D-ribose 1-diphosphate + anthranilate [RHEA:11768]
Step 3 of 5: phosphoribosylanthranilate isomerase (EC 5.3.1.24). Genes: trpF (GN331_12660, A0A7C9HNG0)
  N-(5-phospho-beta-D-ribosyl)anthranilate = 1-(2-carboxyphenylamino)-1-deoxy-D-ribulose 5-phosphate [RHEA:21540]
Step 4 of 5: indole-3-glycerol-phosphate synthase (EC 4.1.1.48). Genes: trpC (GN331_05680, A0A7C9HLG5)
  1-(2-carboxyphenylamino)-1-deoxy-D-ribulose 5-phosphate + H(+) = (1S,2R)-1-C-(indol-3-yl)glycerol 3-phosphate + CO2 + H2O [RHEA:23476]
Step 5 of 5: tryptophan synthase (EC 4.2.1.20). Genes: trpB (GN331_12655, A0A7C9HN72), trpA (GN331_12645, A0A7C9HU00)
  (1S,2R)-1-C-(indol-3-yl)glycerol 3-phosphate + L-serine = D-glyceraldehyde 3-phosphate + L-tryptophan + H2O [RHEA:10532]
